Organism: Bos taurus

Ligands in cell-cell communication lists:
1. CEACAM16: listed by ConnectomeDB2025; inferred from the human pair; PMID 25080593

Receptor: TECTB